Pathway: Biosynthesis of siderophore group nonribosomal peptides - Photorhabdus thracensis
KEGG pathway ptt01053
Organism: Photorhabdus thracensis (Prokaryotes > Bacteria > Enterobacteria > Photorhabdus)
The steps and any description are KEGG's general ones. This genome's genes are matched to them by orthology.
Class: Metabolism > Metabolism of terpenoids and polyketides

Reactions:
- Chorismate <=> Isochorismate (R01717, EC 5.4.4.2). Catalysed by isochorismate synthase: VY86_02570.
- Isochorismate => (2S,3S)-2,3-Dihydro-2,3-dihydroxybenzoate. Isochorismate + H2O <=> (2S,3S)-2,3-Dihydro-2,3-dihydroxybenzoate + Pyruvate (R03037, EC 3.3.2.1). Catalysed by bifunctional isochorismate lyase / aryl carrier protein: VY86_02560.
- (2S,3S)-2,3-Dihydro-2,3-dihydroxybenzoate => 2,3-Dihydroxybenzoate. (2S,3S)-2,3-Dihydro-2,3-dihydroxybenzoate + NAD+ <=> 2,3-Dihydroxybenzoate + NADH + H+ (R01505, EC 1.3.1.28). Catalysed by 2,3-dihydro-2,3-dihydroxybenzoate dehydrogenase: VY86_02555.
- 2,3-Dihydroxybenzoate => Enterochelin. 6 ATP + 3 2,3-Dihydroxybenzoate + 3 L-Serine <=> Enterochelin + 6 AMP + 6 Diphosphate (R07644, EC 6.3.2.14). Catalysed by bifunctional isochorismate lyase / aryl carrier protein: VY86_02560; enterobactin synthetase component D / holo-[acyl-carrier protein] synthase: VY86_12495; 2,3-dihydroxybenzoate---[aryl-carrier protein] ligase: entE (VY86_02565); L-serine---[L-seryl-carrier protein] ligase: VY86_02605.

Other genes on the map:
- VY86_04720: siderophore biosynthesis protein [K12240; EC 6.2.1.69]
- VY86_04710: thiazolinyl imide reductase [K12241]
